DNA replication - Spiroplasma platyhelix
KEGG pathway splt03030
Organism: Spiroplasma platyhelix (Prokaryotes > Bacteria > Mycoplasmatota > Spiroplasma)
Genes are placed on KEGG's reference pathway by orthology. The organism may not use every step.
Class: Genetic Information Processing > Replication and repair

[Genes]
dnaE (SPLAT_v1c03060): DNA polymerase III subunit alpha [K02337; EC 2.7.7.7]
polC (SPLAT_v1c04160): DNA polymerase III subunit alpha (PolC) [K03763; EC 2.7.7.7]
dnaX (SPLAT_v1c00130): DNA polymerase III subunits gamma and tau [K02343; EC 2.7.7.7]
holB (SPLAT_v1c00160): DNA polymerase III subunit delta' [K02341; EC 2.7.7.7]
holA (SPLAT_v1c01870): DNA polymerase III subunit delta [K02340; EC 2.7.7.7]
dnaN (SPLAT_v1c00020): DNA polymerase III subunit beta [K02338; EC 2.7.7.7]
dnaC (SPLAT_v1c06410): replicative DNA helicase [K02314; EC 5.6.2.3]
dnaG (SPLAT_v1c03860): DNA primase [K02316; EC 2.7.7.101]
ssb (SPLAT_v1c04140): single-strand DNA-binding protein [K03111]
ssb (SPLAT_v1c06480): single-strand DNA-binding protein [K03111]
rnhB (SPLAT_v1c04720): ribonuclease HII [K03470; EC 3.1.26.4]
rnhC (SPLAT_v1c04120): ribonuclease HIII [K03471; EC 3.1.26.4]
polA (SPLAT_v1c05630): DNA polymerase I [K02335; EC 2.7.7.7]
ligA (SPLAT_v1c02960): NAD-dependent DNA ligase [K01972; EC 6.5.1.2]
